Organism: Neptunicella marina. Proteins placed by automatic annotation (unreviewed entries).

Sub-pathway: L-histidine from 5-phospho-alpha-D-ribose 1-diphosphate
Step 1 of 9: ATP phosphoribosyltransferase (EC 2.4.2.17). Genes: hisG (H8B19_02260, A0A8J6IRY8)
  1-(5-phospho-beta-D-ribosyl)-ATP + diphosphate = 5-phospho-alpha-D-ribose 1-diphosphate + ATP [RHEA:18473]
Step 3 of 9: phosphoribosyl-AMP cyclohydrolase (EC 3.5.4.19); phosphoribosyl-ATP diphosphatase (EC 3.6.1.31). Genes: hisI (H8B19_02300, A0A8J6M0F4)
  1-(5-phospho-beta-D-ribosyl)-5'-AMP + H2O = 1-(5-phospho-beta-D-ribosyl)-5-[(5-phospho-beta-D-ribosylamino)methylideneamino]imidazole-4-carboxamide [RHEA:20049]
  1-(5-phospho-beta-D-ribosyl)-ATP + H2O = 1-(5-phospho-beta-D-ribosyl)-5'-AMP + diphosphate + H(+) [RHEA:22828]
Step 4 of 9: 1-(5-phosphoribosyl)-5-[(5-phosphoribosylamino)methylideneamino]imidazole-4-carboxamide isomerase (EC 5.3.1.16). Genes: hisA (H8B19_02285, A0A8J6LXB5)
  1-(5-phospho-beta-D-ribosyl)-5-[(5-phospho-beta-D-ribosylamino)methylideneamino]imidazole-4-carboxamide = 5-[(5-phospho-1-deoxy-D-ribulos-1-ylimino)methylamino]-1-(5-phospho-beta-D-ribosyl)imidazole-4-carboxamide [RHEA:15469]
Step 5 of 9: imidazole glycerol-phosphate synthase (EC 4.3.2.10). Genes: hisF (H8B19_02290, A0A8J6M2R7)
  5-[(5-phospho-1-deoxy-D-ribulos-1-ylimino)methylamino]-1-(5-phospho-beta-D-ribosyl)imidazole-4-carboxamide + L-glutamine = D-erythro-1-(imidazol-4-yl)glycerol 3-phosphate + 5-amino-1-(5-phospho-beta-D-ribosyl)imidazole-4-carboxamide + L-glutamate + H(+) [RHEA:24793]
Step 5 of 9: imidazole glycerol-phosphate synthase (EC 4.3.2.10); glutaminase (EC 3.5.1.2). Genes: hisH (H8B19_02280, A0A8J6IQG9)
  5-[(5-phospho-1-deoxy-D-ribulos-1-ylimino)methylamino]-1-(5-phospho-beta-D-ribosyl)imidazole-4-carboxamide + L-glutamine = D-erythro-1-(imidazol-4-yl)glycerol 3-phosphate + 5-amino-1-(5-phospho-beta-D-ribosyl)imidazole-4-carboxamide + L-glutamate + H(+) [RHEA:24793]
  L-glutamine + H2O = L-glutamate + NH4(+) [RHEA:15889]
Step 6 of 9: imidazoleglycerol-phosphate dehydratase (EC 4.2.1.19); histidinol-phosphatase (EC 3.1.3.15). Genes: hisB (H8B19_02275, A0A8J6ISC0)
  D-erythro-1-(imidazol-4-yl)glycerol 3-phosphate = 3-(imidazol-4-yl)-2-oxopropyl phosphate + H2O [RHEA:11040]
  L-histidinol phosphate + H2O = L-histidinol + phosphate [RHEA:14465]
Step 7 of 9: histidinol-phosphate transaminase (EC 2.6.1.9). Genes: hisC (H8B19_02270, A0A8J6IRU3)
  L-histidinol phosphate + 2-oxoglutarate = 3-(imidazol-4-yl)-2-oxopropyl phosphate + L-glutamate [RHEA:23744]
Step 9 of 9: histidinol dehydrogenase (EC 1.1.1.23). Genes: hisD (H8B19_02265, A0A8J6IP84)
  L-histidinol + 2 NAD(+) + H2O = L-histidine + 2 NADH + 3 H(+) [RHEA:20641]

Pathway: L-histidine biosynthesis (amino-acid biosynthesis) in Neptunicella marina.
